MapMan bin: Carbohydrate metabolism
Species: Oryza sativa Japonica Group
Database: MapMan bin assignment (MapMan store resource 541)
Identifier: 3
Child terms with annotated genes: Carbohydrate metabolism > sucrose metabolism (64); Carbohydrate metabolism > gluconeogenesis (7); Carbohydrate metabolism > fermentation (11); Carbohydrate metabolism > plastidial glycolysis (16); Carbohydrate metabolism > nucleotide sugar biosynthesis (55); Carbohydrate metabolism > starch metabolism (57); Carbohydrate metabolism > trehalose metabolism (12); Carbohydrate metabolism > oligosaccharide metabolism (11); Carbohydrate metabolism > sorbitol metabolism (2); Carbohydrate metabolism > mannose metabolism (9); Carbohydrate metabolism > galactose metabolism (1); Carbohydrate metabolism > ribose metabolism (1); Carbohydrate metabolism > oxidative pentose phosphate pathway (17)

Carbohydrate metabolism > sucrose metabolism (64):
LOC4326838 LOC4338191 LOC4326776 LOC4343113 LOC4324364 LOC4327400 LOC4337906 LOC107275630 LOC4324962 LOC4339420 LOC4335789 LOC4329626 LOC4344545 LOC4331221 LOC4341496 LOC4341642 LOC4328527 LOC4325211 LOC4338912 LOC4337789 LOC4326365 LOC4334290 LOC4324001 LOC4342654 LOC4333895
LOC4335880 LOC4340579 LOC4328274 LOC4328018 LOC4344463 LOC4340677 LOC4343910 LOC4340386 LOC4335790 LOC4325071 LOC4326547 LOC4344497 LOC4328091 LOC4332650 LOC4349916 LOC107277365 LOC4326201 LOC4337312 FBA1 LOC4336515 LOC4335766 LOC4346527 LOC4332523 LOC4335447 LOC4329537
LOC4325027 LOC4345220 LOC4347800 LOC9269377 LOC4324666 LOC4335303 LOC4350151 LOC4332788 LOC4326516 LOC4331252 LOC4325448 LOC4338010 LOC4339361 LOC4333062

Carbohydrate metabolism > gluconeogenesis (7):
- LOC4332293 (phosphoenolpyruvate carboxykinase (ATP))
- LOC4348268 (phosphoenolpyruvate carboxykinase (ATP) 1)
- LOC4343450 (probable pyruvate, phosphate dikinase regulatory protein, chloroplastic)
- LOC4338750 (pyruvate, phosphate dikinase 1, chloroplastic-like)
- LOC4333181 (pyruvate, phosphate dikinase 2-like)
- LOC4338912 (fructose-1,6-bisphosphatase, cytosolic)
- LOC4325071 (fructose-1,6-bisphosphatase, cytosolic)

Carbohydrate metabolism > fermentation (11):
- LOC4324066 (pyruvate decarboxylase 2)
- LOC4328012 (L-lactate dehydrogenase A)
- LOC4332519 (pyruvate decarboxylase 2-like)
- LOC4339066 (pyruvate decarboxylase 1-like)
- LOC4339068 (pyruvate decarboxylase 1)
- LOC4339856 (L-lactate dehydrogenase B)
- LOC4340725 (aldehyde dehydrogenase family 2 member B7, mitochondrial)
- LOC4344382 (pyruvate decarboxylase 3-like)
- LOC4350053 (alcohol dehydrogenase 1)
- LOC4350054 (alcohol dehydrogenase 2)
- LOC4350055 (alcohol dehydrogenase 2)

Carbohydrate metabolism > plastidial glycolysis (16):
- LOC4326074 (fructose-bisphosphate aldolase 3, chloroplastic)
- LOC4327173 (plastidial pyruvate kinase 2)
- LOC4328446 (glyceraldehyde-3-phosphate dehydrogenase GAPCP1, chloroplastic)
- LOC4330747 (2,3-bisphosphoglycerate-dependent phosphoglycerate mutase 1)
- LOC4333694 (plastidial pyruvate kinase 1, chloroplastic)
- LOC4339204 (phosphoglycerate kinase, chloroplastic)
- LOC4341782 (glyceraldehyde-3-phosphate dehydrogenase GAPCP1, chloroplastic)
- LOC4342564 (pyruvate kinase isozyme A, chloroplastic)
- LOC4346906 (enolase 1, chloroplastic)
- LOC4347060 (ATP-dependent 6-phosphofructokinase 5, chloroplastic)
- LOC4347691 (triosephosphate isomerase, chloroplastic)
- LOC4348582 (ATP-dependent 6-phosphofructokinase 5, chloroplastic)
- LOC4349454 (pyruvate kinase isozyme G, chloroplastic)
- LOC4349897 (fructose-bisphosphate aldolase, chloroplastic-like)
- LOC_Os06g11960
- LOC_Os08g34050

Carbohydrate metabolism > nucleotide sugar biosynthesis (55):
- LOC107280744 (probable inactive UDP-arabinopyranose mutase 2)
- LOC4323835 (UDP-D-apiose/UDP-D-xylose synthase-like)
- LOC4327295 (UDP-glucuronic acid decarboxylase 4)
- LOC4327367 (UDP-glucuronic acid decarboxylase 1)
- LOC4327472 (probable mannose-1-phosphate guanylyltransferase 2)
- LOC4328266 (L-arabinokinase)
- LOC4330975 (UDP-glucuronate 4-epimerase 1)
- LOC4331392 (bifunctional fucokinase/fucose pyrophosphorylase)
- LOC4332014 (uncharacterized LOC4332014)
- LOC4332258 (UDP-glucuronate 4-epimerase 3)
- LOC4332373 (probable mannose-1-phosphate guanylyltransferase 1)
- LOC4332424 (UDP-glucuronic acid decarboxylase 6)
- LOC4332425 (trifunctional UDP-glucose 4,6-dehydratase/UDP-4-keto-6-deoxy-D-glucose 3,5-epimerase/UDP-4-keto-L-rhamnose-reductase RHM1)
- LOC4332441 (UDP-glucuronic acid decarboxylase 1)
- LOC4333156 (UDP-glucose 6-dehydrogenase 1)
- LOC4333393 (UDP-arabinopyranose mutase 1-like)
- LOC4333410 (UDP-glucose 6-dehydrogenase 2-like)
- LOC4334169 (UDP-glucose 6-dehydrogenase 3-like)
- LOC4336928 (galacturonokinase)
- LOC4336977 (UDP-N-acetylglucosamine diphosphorylase 2)
- LOC4337011 (probable UDP-arabinose 4-epimerase 2)
- LOC4337630 (nudix hydrolase 9)
- LOC4338546 (UDP-glucuronic acid decarboxylase 2)
- LOC4339812 (UDP-glucose 4-epimerase 1-like)
- LOC4340050 (GDP-mannose 4,6 dehydratase 1)
- LOC4340350 (UDP-glucuronate 4-epimerase 1)
- LOC4341305 (probable inositol oxygenase)
- LOC4341698 (putative GDP-L-fucose synthase 2)
- LOC4341699 (probable GDP-L-fucose synthase 1)
- LOC4341967 (UDP-sugar pyrophosphorylase-like)
- LOC4341977 (L-arabinokinase)
- LOC4342364 (probable UDP-arabinose 4-epimerase 1)
- LOC4342397 (uncharacterized LOC4342397)
- LOC4342646 (phosphoacetylglucosamine mutase-like)
- LOC4343849 (UDP-arabinopyranose mutase 3-like)
- LOC4344260 (UDP-glucuronic acid decarboxylase 2)
- LOC4344584 (probable UDP-arabinose 4-epimerase 3)
- LOC4344934 (UDP-N-acetylglucosamine diphosphorylase 1)
- LOC4345021 (probable mannose-1-phosphate guanylyltransferase 3)
- LOC4345415 (UDP-glucose 4-epimerase 2-like)
- LOC4346094 (UDP-glucuronate 4-epimerase 6)
- LOC4346461 (uncharacterized LOC4346461)
- LOC4346723 (UDP-glucose 4-epimerase 4-like)
- LOC4347432 (glucosamine 6-phosphate N-acetyltransferase 1-like)
- LOC4347499 (UDP-glucuronate 4-epimerase 6)
- LOC4347638 (UDP-glucose 4-epimerase 3-like)
- LOC4349694 (glutamine--fructose-6-phosphate aminotransferase [isomerizing] 1)
- LOC4350084 (glucuronokinase 1)
- LOC4351413 (glutamine--fructose-6-phosphate aminotransferase [isomerizing] 1)
- LOC4352146 (UDP-glucose 6-dehydrogenase 4-like)
- LOC4352147 (UDP-glucose 6-dehydrogenase 5-like)
- LOC9266241 (probable glucosamine 6-phosphate N-acetyltransferase 2)
- LOC9267465 (bifunctional dTDP-4-dehydrorhamnose 3,5-epimerase/dTDP-4-dehydrorhamnose reductase)
- LOC_Os04g30550
- LOC_Os05g11360

Carbohydrate metabolism > starch metabolism (57):
- AGPS2 (glucose-1-phosphate adenylyltransferase small subunit 2, chloroplastic/amyloplastic/cytosolic-like)
- CEBIP (Chitin elicitor-binding protein)
- LOC4324654 (probable starch synthase 4, chloroplastic/amyloplastic)
- LOC4324810 (alpha-glucan phosphorylase, H isozyme)
- LOC4325351 (MAR-binding filament-like protein 1)
- LOC4325575 (alpha-amylase 3, chloroplastic)
- LOC4325804 (plastidic glucose transporter 4)
- LOC4326594 (glucose-1-phosphate adenylyltransferase large subunit 2, cytosolic-like)
- LOC4328229 (protein PTST, chloroplastic)
- LOC4328539 (uncharacterized LOC4328539)
- LOC4329532 (1,4-alpha-glucan-branching enzyme 2, chloroplastic/amyloplastic)
- LOC4330709 (soluble starch synthase 2-2, chloroplastic/amyloplastic-like)
- LOC4330830 (alpha-amylase-like)
- LOC4330832 (alpha-amylase-like)
- LOC4331077 (probable starch synthase 4, chloroplastic/amyloplastic)
- LOC4331333 (phosphoglucan phosphatase DSP4, amyloplastic)
- LOC4331577 (beta-amylase 2, chloroplastic-like)
- LOC4333759 (Protein FLOURY ENDOSPERM 6, chloroplastic)
- LOC4334020 (glucose-1-phosphate adenylyltransferase large subunit 1, chloroplastic/amyloplastic-like)
- LOC4335737 (probable alpha-amylase 2)
- LOC4336889 (maltose excess protein 1-like, chloroplastic)
- LOC4337056 (starch synthase 3, chloroplastic/amyloplastic)
- LOC4337980 (MAR-binding filament-like protein 1)
- LOC4338695 (isoamylase 2, chloroplastic-like)
- LOC4339426 (probable starch synthase 4, chloroplastic/amyloplastic)
- LOC4339718 (glucose-1-phosphate adenylyltransferase large subunit 3, chloroplastic/amyloplastic-like)
- LOC4340018 (granule-bound starch synthase 1, chloroplastic/amyloplastic-like)
- LOC4340567 (soluble starch synthase 2-3, chloroplastic/amyloplastic-like)
- LOC4341008 (1,4-alpha-glucan-branching enzyme 3, chloroplastic/amyloplastic)
- LOC4341105 (alpha-glucan water dikinase, chloroplastic)
- LOC4342055 (alpha-amylase isozyme 2A-like)
- LOC4342117 (1,4-alpha-glucan-branching enzyme, chloroplastic/amyloplastic-like)
- LOC4342819 (glucose-1-phosphate adenylyltransferase large subunit 4, chloroplastic/amyloplastic-like)
- LOC4343010 (granule-bound starch synthase 1b, chloroplastic/amyloplastic)
- LOC4343510 (beta-amylase)
- LOC4343975 (4-alpha-glucanotransferase DPE1, chloroplastic/amyloplastic-like)
- LOC4344192 (4-alpha-glucanotransferase DPE2-like)
- LOC4345438 (phosphoglucan phosphatase LSF1, chloroplastic)
- LOC4345812 (alpha-amylase isozyme 3E-like)
- LOC4345814 (alpha-amylase isozyme 3D-like)
- LOC4346068 (isoamylase 1, chloroplastic-like)
- LOC4346656 (glucose-1-phosphate adenylyltransferase small subunit 1, chloroplastic/amyloplastic-like)
- LOC4347262 (alpha-amylase isozyme 3A-like)
- LOC4347311 (glucose-6-phosphate isomerase 1, chloroplastic)
- LOC4347903 (beta-amylase 2, chloroplastic)
- LOC4348230 (phosphoglucomutase, chloroplastic)
- LOC4348711 (soluble starch synthase 2-1, chloroplastic/amyloplastic-like)
- LOC4348840 (beta-amylase 1, chloroplastic-like)
- LOC4349417 (beta-amylase 3, chloroplastic)
- LOC4349591 (phosphoglucan phosphatase LSF2, chloroplastic)
- LOC4350800 (protein LIKE EARLY STARVATION, chloroplastic)
- LOC4351304 (phosphoglucan phosphatase LSF2, chloroplastic)
- LOC4352028 (phosphoglucan, water dikinase, chloroplastic-like)
- LOC9267841 (beta-amylase Tri a 17)
- LOC9268758 (soluble starch synthase 3a, chloroplastic/amyloplastic-like)
- LOC9269493 (soluble starch synthase 1, chloroplastic/amyloplastic-like)
- LOC_Os09g28420

Carbohydrate metabolism > trehalose metabolism (12):
- LOC4332996 (probable trehalose-phosphate phosphatase 9)
- LOC9266089 (alpha,alpha-trehalose-phosphate synthase [UDP-forming] 1)
- LOC4343248 (probable trehalose-phosphate phosphatase 10)
- LOC4340524 (probable trehalose-phosphate phosphatase 8)
- LOC4343959 (probable trehalose-phosphate phosphatase 3)
- LOC4349141 (probable trehalase)
- LOC4349333 (probable trehalose-phosphate phosphatase 2)
- LOC107275814 (probable trehalose-phosphate phosphatase 6)
- LOC4330221 (probable trehalose-phosphate phosphatase 1)
- LOC107276255 (probable trehalose-phosphate phosphatase 5)
- LOC4330753 (probable trehalose-phosphate phosphatase 4)
- LOC4346885 (probable trehalose-phosphate phosphatase 7)

Carbohydrate metabolism > oligosaccharide metabolism (11):
LOC4325200 LOC4332654 LOC4340274 LOC4342703 LOC4344290 LOC4344351 LOC4345925 LOC4348984 LOC4348988 LOC9269328 LOC9271916

Carbohydrate metabolism > sorbitol metabolism (2):
- LOC4328139 (NADP-dependent D-sorbitol-6-phosphate dehydrogenase)
- LOC4346217 (sorbitol dehydrogenase)

Carbohydrate metabolism > mannose metabolism (9):
- LOC112935984 (haloacid dehalogenase-like hydrolase domain-containing protein Sgpp)
- LOC4325991 (mannose-6-phosphate isomerase 1)
- LOC4328139 (NADP-dependent D-sorbitol-6-phosphate dehydrogenase)
- LOC4339881 (haloacid dehalogenase-like hydrolase domain-containing protein Sgpp)
- LOC4341038 (uncharacterized LOC4341038)
- LOC4343118 (uncharacterized LOC4343118)
- LOC4349443 (haloacid dehalogenase-like hydrolase domain-containing protein Sgpp)
- LOC4350861 (mannose-6-phosphate isomerase 1)
- LOC_Os09g22090

Carbohydrate metabolism > galactose metabolism (1):
- LOC4334679 (galactokinase)

Carbohydrate metabolism > ribose metabolism (1):
- LOC4326855 (ribokinase)

Carbohydrate metabolism > oxidative pentose phosphate pathway (17):
LOC4339892, LOC4335430, LOC4329889, LOC4350528, LOC4333103, LOC4342988, LOC4342543, LOC4332659, LOC4343843, LOC4340025, LOC4333117, LOC4335330, LOC4347508, LOC4347654, LOC4346232, LOC4327239, LOC4336209
